Acetyl-CoA biosynthesis in Pedobacter yulinensis

Class: Metabolic intermediate biosynthesis. Proteins placed by automatic annotation (unreviewed entries).

Sub-pathway: acetyl-CoA from acetate
Step 1 of 2: acetate kinase (EC 2.7.2.1). Genes: ackA (C7T94_08900, A0A2T3HJZ6)
  acetate + ATP = acetyl phosphate + ADP [RHEA:11352]
Step 2 of 2: phosphate acetyltransferase (EC 2.3.1.8). Genes: C7T94_08895 (A0A2T3HMU7)
  acetyl-CoA + phosphate = acetyl phosphate + CoA [RHEA:19521]
